Fatty acid biosynthesis in Agromyces atrinae

Class: Lipid metabolism. Proteins placed by automatic annotation (unreviewed entries).

Member: beta-ketoacyl-[acyl-carrier-protein] synthase I (EC 2.3.1.41); beta-ketoacyl-[acyl-carrier-protein] synthase II (EC 2.3.1.179). Genes: ESP50_11540 (A0A4Q2M8Q0)
  a fatty acyl-[ACP] + malonyl-[ACP] + H(+) = a 3-oxoacyl-[ACP] + holo-[ACP] + CO2 [RHEA:22836]
  (9Z)-hexadecenoyl-[ACP] + malonyl-[ACP] + H(+) = 3-oxo-(11Z)-octadecenoyl-[ACP] + holo-[ACP] + CO2 [RHEA:55040]
Other members. Genes: acpP (ESP50_11545, A0A4Q2M924)
